One subsystem of AGORA2 Stenotrophomonas rhizophila PCA13, a genome-scale metabolic model of Stenotrophomonas rhizophila PCA13, version 2.01: 45 reactions and 40 genes.

1. (R)-2,3-Dihydroxy-3-methylpentanoate:NADP+ oxidoreductase, EC 1.1.1.86
   (R)-2,3-Dihydroxy-3-methylpentanoate + NADP+ <-> (R)-3-Hydroxy-3-methyl-2-oxopentanoate + H+ + NADPH  (cytosol)
   Genes: g.245260.CDS.96 or g.245260.CDS.96

2. (S)-2-Aceto-2-hydroxybutanoate isomerase, EC 1.1.1.86, 5.4.99.3
   (S)-2-Aceto-2-hydroxybutanoate <-> (R)-3-Hydroxy-3-methyl-2-oxopentanoate  (cytosol)
   Genes: g.245260.CDS.96 or g.245260.CDS.96

3. (S)-2-methylbutanoyl-CoA:enzyme N6-(dihydrolipoyl)lysine S-(2-methylbutanoyl)transferase, EC 2.3.1.168
   2-methylbutanoyl-CoA(4-) + dihydrolipoamide <-> S-(2-Methylbutanoyl)-dihydrolipoamide + CoA  (cytosol)
   Genes: g.245260.CDS.870

4. 3-methylbutanoyl-CoA:enzyme N6-(dihydrolipoyl)lysine, EC 2.3.1.168
   dihydrolipoamide + Isovaleryl-CoA <-> S-(2-Methylbutanoyl)-dihydrolipoamide + CoA  (cytosol)
   Genes: g.245260.CDS.870

5. LPAMMBT2, EC 1.2.4.4
   2-Methyl-1-hydroxybutyl-TPP + lipoamide <-> S-(2-Methylbutanoyl)-dihydrolipoamide + Thiamine diphosphate  (cytosol)
   Genes: (g.245260.CDS.946 or g.245260.CDS.1278) and (g.245260.CDS.393 or g.245260.CDS.1278)

6. Branched-chain alpha-keto acid dehydrogenase, E1 component, beta subunit (EC 1.2.4.4)
   3-methyl-2-oxobutanoate + H+ + Thiamine diphosphate -> 2-Methyl-1-hydroxypropyl-TPP + CO2  (cytosol)
   Genes: (g.245260.CDS.946 or g.245260.CDS.1278) and (g.245260.CDS.393 or g.245260.CDS.1278)

7. LPAMMPT, EC 1.2.4.4
   2-Methyl-1-hydroxypropyl-TPP + lipoamide <-> S-(2-Methylpropanoyl)-dihydrolipoamide + Thiamine diphosphate  (cytosol)
   Genes: (g.245260.CDS.393 or g.245260.CDS.1278) and (g.245260.CDS.1278 or g.245260.CDS.946)

8. 2-methylpropanoyl-coa[c]:enzyme N6-(dihydrolipoyl)lysine, EC 2.3.1.168
   dihydrolipoamide + isobutyryl-CoA(4-) <-> S-(2-Methylpropanoyl)-dihydrolipoamide + CoA  (cytosol)
   Genes: g.245260.CDS.870

9. 3 methyl 2 oxopentanoate decarboxylase, EC 1.2.4.4
   3-methyl-2-oxopentanoate + H+ + Thiamine diphosphate -> 2-Methyl-1-hydroxybutyl-TPP + CO2  (cytosol)
   Genes: (g.245260.CDS.393 or g.245260.CDS.1278) and (g.245260.CDS.946 or g.245260.CDS.1278)

10. 4-methyl-2-oxopentanoate decarboxylase, EC 1.2.4.4
   4-methyl-2-oxopentanoate + H+ + Thiamine diphosphate -> 3-Methyl-1-hydroxybutyl-TPP + CO2  (cytosol)
   Genes: (g.245260.CDS.1278 or g.245260.CDS.393) and (g.245260.CDS.946 or g.245260.CDS.1278)

11. LPAMMBT, EC 1.2.4.4
   3-Methyl-1-hydroxybutyl-TPP + lipoamide <-> S-(3-Methylbutanoyl)-dihydrolipoamide + Thiamine diphosphate  (cytosol)
   Genes: (g.245260.CDS.946 or g.245260.CDS.1278) and (g.245260.CDS.393 or g.245260.CDS.1278)

12. (S)-2-Aceto-2-hydroxybutanoate pyruvate-lyase (carboxylating), EC 2.2.1.6
   2-Oxobutanoate + Hydroxy ethyl Thiamin diphosphate <-> (S)-2-Aceto-2-hydroxybutanoate + Thiamine diphosphate  (cytosol)
   Genes: ((g.245260.CDS.202 or g.245260.CDS.1486) and unknown gene) or g.245260.CDS.937

13. pyruvatethiamin diphosphate acetaldehydetransferase, EC 2.2.1.6
   H+ + Pyruvate + Thiamine diphosphate -> CO2 + Hydroxy ethyl Thiamin diphosphate  (cytosol)
   Genes: ((g.245260.CDS.202 or g.245260.CDS.1486) and unknown gene) or g.245260.CDS.937 or (g.245260.CDS.3819 or g.245260.CDS.3217)

14. 2-Acetolactate pyruvate-lyase (carboxylating), EC 2.2.1.6
   (S)-2-Acetolactate + Thiamine diphosphate <-> Hydroxy ethyl Thiamin diphosphate + Pyruvate  (cytosol)
   Genes: ((g.245260.CDS.202 or g.245260.CDS.1486) and unknown gene) or g.245260.CDS.937

15. Valine-pyruvate aminotransferase, reversible, EC 2.6.1.66
   Pyruvate + L-valine <-> 3-methyl-2-oxobutanoate + L-alanine  (cytosol)
   Genes: g.245260.CDS.266 or g.245260.CDS.3785

16. 3-methyl-2-oxobutanoate synthase, EC 2.3.3.13, 4.1.3.12
   3-Carboxy-3-hydroxy-4-methylpentanoate + CoA + H+ <-> 3-methyl-2-oxobutanoate + Acetyl-CoA + H2O  (cytosol)
   Genes: g.245260.CDS.849

17. Valine dehydrogenase (NAD+), EC 1.4.1.23
   H2O + NAD+ + L-valine <-> 3-methyl-2-oxobutanoate + H+ + NADH + Ammonium  (cytosol)
   Genes: g.245260.CDS.1791

18. Valine Transaminase, EC 2.6.1.42, 2.6.1.6
   2-Oxoglutarate + L-valine <-> 3-methyl-2-oxobutanoate + L-glutamate  (cytosol)
   Genes: g.245260.CDS.3267

19. Isoleucine Transaminase, EC 2.6.1.42
   2-Oxoglutarate + L-isoleucine <-> 3-methyl-2-oxopentanoate + L-glutamate  (cytosol)
   Genes: g.245260.CDS.3267

20. Leucine Transaminase, EC 2.6.1.42, 2.6.1.6, 2.6.1.67
   2-Oxoglutarate + L-leucine <-> 4-methyl-2-oxopentanoate + L-glutamate  (cytosol)
   Genes: g.245260.CDS.3267

21. Lipoamide synthase, EC 1.2.4.1
   S-Acetyldihydrolipoamide + Thiamine diphosphate -> Hydroxy ethyl Thiamin diphosphate + lipoamide  (cytosol)
   Genes: g.245260.CDS.3819 or g.245260.CDS.3217

22. (S)-2-methylbutanoyl-coa[c]:acceptor 2,3-oxidoreductase, EC 1.3.8.1, 1.3.8.7, 1.3.99.12
   2-methylbutanoyl-CoA(4-) + FAD <-> 2-methylcrotonoyl-CoA(4-) + FADH2  (cytosol)
   Genes: g.245260.CDS.3547

23. 3-hydroxyisobutyryl-CoA hydrolase, EC 3.1.2.4
   (S)-3-Hydroxyisobutyryl-CoA + H2O -> 3-hydroxy-2-methylpropanoate + CoA + H+  (cytosol)
   Genes: g.245260.CDS.3456 or g.245260.CDS.3456

24. 3 hydroxyisobutyrate dehydrogenase, EC 1.1.1.31
   3-hydroxy-2-methylpropanoate + NAD+ -> 2-methyl-3-oxopropanoate + H+ + NADH  (cytosol)
   Genes: g.245260.CDS.3308 or (g.245260.CDS.1702 or g.245260.CDS.2872 or g.245260.CDS.2705) or g.245260.CDS.3308

25. methylmalonate-semialdehyde dehydrogenase, EC 1.2.1.27
   2-methyl-3-oxopropanoate + CoA + NAD+ -> CO2 + NADH + Propanoyl-CoA  (cytosol)
   Genes: g.245260.CDS.3175

26. (S)-2-methylbutanoyl-CoA:oxygen 2,3-oxidoreductase, EC 1.3.8.1
   2 2-methylbutanoyl-CoA(4-) + O2 -> 2 2-methylcrotonoyl-CoA(4-) + 2 H2O  (cytosol)
   Genes: g.245260.CDS.1655 or g.245260.CDS.1649 or g.245260.CDS.70 or g.245260.CDS.3224

27. 3-Methylbutanoyl-CoA:(acceptor) 2,3-oxidoreductase, EC 1.3.8.4
   FAD + Isovaleryl-CoA <-> 3-methylbut-2-enoyl-CoA(4-) + FADH2  (cytosol)
   Genes: g.245260.CDS.3278

28. Methylcrotonyl-CoA carboxylase, EC 6.4.1.4
   3-methylbut-2-enoyl-CoA(4-) + ATP + Bicarbonate <-> trans-3-methylglutaconyl-CoA(5-) + ADP + H+ + phosphate  (cytosol)
   Genes: g.245260.CDS.3035 or ((g.245260.CDS.3155 or g.245260.CDS.2219) and unknown gene)

29. (S)-3-Hydroxy-3-methylglutaryl-CoA hydro-lyase, EC 4.2.1.18
   Hydroxymethylglutaryl-CoA <-> trans-3-methylglutaconyl-CoA(5-) + H2O  (cytosol)
   Genes: g.245260.CDS.2548 or g.245260.CDS.2548

30. acyl-CoA dehydrogenase (Isobutiryl-CoA), EC 1.3.8.1
   2 isobutyryl-CoA(4-) + O2 -> 2 2-Methylprop-2-enoyl-CoA + 2 H2O  (cytosol)
   Genes: g.245260.CDS.3224 or g.245260.CDS.1655 or g.245260.CDS.70 or g.245260.CDS.1649

31. 2-Methylpropanoyl-coa[c]:(acceptor) 2,3-oxidoreductase, EC 1.3.8.1, 1.3.8.7, 1.3.99.12
   FAD + isobutyryl-CoA(4-) <-> 2-Methylprop-2-enoyl-CoA + FADH2  (cytosol)
   Genes: g.245260.CDS.3547

32. dihydroxy-acid dehydratase (2,3-dihydroxy-3-methylbutanoate), EC 4.2.1.9
   (R)-2,3-Dihydroxy-3-methylbutanoate -> 3-methyl-2-oxobutanoate + H2O  (cytosol)
   Genes: g.245260.CDS.169

33. Dihydroxy-acid dehydratase (2,3-dihydroxy-3-methylpentanoate), EC 4.2.1.9
   (R)-2,3-Dihydroxy-3-methylpentanoate -> 3-methyl-2-oxopentanoate + H2O  (cytosol)
   Genes: g.245260.CDS.169

34. 3-isopropylmalate dehydrogenase (EC 1.1.1.85)
   3-Carboxy-2-hydroxy-4-methylpentanoate + NAD+ <-> 3-Carboxy-4-methyl-2-oxopentanoate + H+ + NADH  (cytosol)
   Genes: g.245260.CDS.306 or g.245260.CDS.306

35. 2-Oxo-4-methyl-3-carboxypentanoate decarboxylation, EC 1.1.1.85
   3-Carboxy-4-methyl-2-oxopentanoate + H+ -> 4-methyl-2-oxopentanoate + CO2  (cytosol)
   Genes: g.245260.CDS.306

36. 3-isopropylmalate dehydratase, EC 4.2.1.33
   3-Carboxy-2-hydroxy-4-methylpentanoate <-> 2-Isopropylmaleate + H2O  (cytosol)
   Genes: g.245260.CDS.468 or g.245260.CDS.9 or (g.245260.CDS.9 and g.245260.CDS.468)

37. 2-isopropylmalate hydratase, EC 4.2.1.33
   2-Isopropylmaleate + H2O <-> 3-Carboxy-3-hydroxy-4-methylpentanoate  (cytosol)
   Genes: g.245260.CDS.468 or g.245260.CDS.9 or (g.245260.CDS.9 and g.245260.CDS.468)

38. ketol-acid reductoisomerase (2,3-dihydroxy-3-methylbutanoate), EC 1.1.1.86
   (R)-2,3-Dihydroxy-3-methylbutanoate + NADP+ <-> (S)-2-Acetolactate + H+ + NADPH  (cytosol)
   Genes: g.245260.CDS.96 or g.245260.CDS.96

39. (S)-2-Acetolactate isomerase, EC 5.4.99.3, 1.1.1.86
   (S)-2-Acetolactate <-> 2-Oxo-3-hydroxyisovalerate  (cytosol)
   Genes: g.245260.CDS.96

40. ketol-acid reductoisomerase (2,3-dihydroxy-3-methylbutanoate), EC 1.1.1.86
   (R)-2,3-Dihydroxy-3-methylbutanoate + NADP+ <-> 2-Oxo-3-hydroxyisovalerate + H+ + NADPH  (cytosol)
   Genes: g.245260.CDS.96 or g.245260.CDS.96

41. L-leucine:NAD+ oxidoreductase(deaminating) irreversible
   H2O + L-leucine + NAD+ -> 4-methyl-2-oxopentanoate + H+ + NADH + Ammonium  (cytosol)
   Genes: g.245260.CDS.1791

42. ile-L[c]:nad[c]+ oxidoreductase(deaminating) irreversible
   H2O + L-isoleucine + NAD+ -> 3-methyl-2-oxopentanoate + H+ + NADH + Ammonium  (cytosol)
   Genes: g.245260.CDS.1791

43. 2-Methylacetyl-CoA thiolase, EC 2.3.1.16
   2-methylacetoacetyl-CoA(4-) + CoA -> Acetyl-CoA + Propanoyl-CoA  (cytosol)
   Genes: g.245260.CDS.1241 or g.245260.CDS.3528 or g.245260.CDS.2822

44. methylmalonate-semialdehyde dehydrogenase (malonic semialdehyde), EC 1.2.1.27
   CoA + 3-oxopropanoate + NAD+ -> Acetyl-CoA + CO2 + NADH  (cytosol)
   Genes: g.245260.CDS.3175

45. 3-oxoacid CoA-transferase (Succinyl-CoA: acetoacetate), EC 2.8.3.5
   Acetoacetate + Succinyl-CoA -> Acetoacetyl-CoA + Succinate  (cytosol)
   Genes: g.245260.CDS.3511 or g.245260.CDS.3667

Genes: g.245260.CDS.96, g.245260.CDS.870, g.245260.CDS.3547, g.245260.CDS.3456, g.245260.CDS.946, g.245260.CDS.1278, g.245260.CDS.393, g.245260.CDS.849, g.245260.CDS.202, g.245260.CDS.1486, g.245260.CDS.937, g.245260.CDS.3819, g.245260.CDS.3217, g.245260.CDS.1655, g.245260.CDS.1649, g.245260.CDS.70, g.245260.CDS.3224, g.245260.CDS.3278, g.245260.CDS.169, g.245260.CDS.3308, g.245260.CDS.1702, g.245260.CDS.2872, g.245260.CDS.2705, g.245260.CDS.3267, g.245260.CDS.306, g.245260.CDS.468, g.245260.CDS.9, g.245260.CDS.1791, g.245260.CDS.1241, g.245260.CDS.3528, g.245260.CDS.2822, g.245260.CDS.3035, g.245260.CDS.3155, g.245260.CDS.2219, g.245260.CDS.2548, g.245260.CDS.3175, g.245260.CDS.3511, g.245260.CDS.3667, g.245260.CDS.266, g.245260.CDS.3785

Subsystem: Valine, leucine, and isoleucine metabolism